Organism: Solibaculum mannosilyticum. Proteins placed by automatic annotation (unreviewed entries).

Sub-pathway: ppGpp from GTP
Step 1 of 2: GTP diphosphokinase (EC 2.7.6.5). Genes: relA (C12CBH8_08240, A0A7I8D2G9)
  GTP + ATP = guanosine 3'-diphosphate 5'-triphosphate + AMP [RHEA:22088]

Pathway: ppGpp biosynthesis (purine metabolism) in Solibaculum mannosilyticum.
